Proteasomal Pup-dependent pathway in Luteipulveratus mongoliensis

Class: Protein degradation. Proteins placed by automatic annotation (unreviewed entries).

Other members. Genes: prcB (VV02_15920, A0A0K1JJV2), pafA (VV02_15885, A0A0K1JJV7), prcA (VV02_15915, A0A0K1JJW2), pup (VV02_15925, A0A0K1JK85)
